Organism: Aspergillus eucalypticola CBS 122712. Proteins placed by automatic annotation (unreviewed entries).

Other members. Genes: BO83DRAFT_350228 (A0A317UIX9), BO83DRAFT_436061 (A0A317VRE8)

Pathway: protein neddylation (protein modification) in Aspergillus eucalypticola CBS 122712.
